Organism: Vanilla planifolia
Source: MapMan bin assignment (PLAZA 5.0)

Genes assigned to this bin (2):
- HPP92_008587
- HPP92_021576

MapMan bin: Photosynthesis > calvin cycle > glyceraldehyde 3-phosphate dehydrogenase
Identifier: 1.2.3
Parent bin: Photosynthesis > calvin cycle
